UBE2D1: predicted functional interactions
Reactome functional interaction network. Organism: Homo sapiens.

- UBE2D1 has a predicted functional interaction (classifier score) with ARIH1 (0.92), ARIH2 (0.92), BIRC7 (0.91), BIRC8 (0.91), BRCA1 (0.89), CNOT4 (0.89), CUL3 (0.89), FAF2 (0.89), GSK3B (0.89), HDAC6 (0.89), HECTD1 (0.92), HECW1 (0.92), ITCH (0.89), MKRN1 (0.91), MKRN3 (0.91), NEDD4 (0.92), NEDD4L (0.89), NEURL1 (0.91), NHLRC1 (0.91), PRKN (0.89), RCHY1 (0.89), RNF10 (0.92), RNF115 (0.91), RNF126 (0.91), RNF185 (0.91), RNF25 (0.91), RNF4 (0.91), RNF5 (0.91), RNF8 (0.92), SMURF1 (0.92), SMURF2 (0.92), STUB1 (0.96), TRIM2 (0.91), TRIM3 (0.93), TRIP12 (0.92), UBE2B (0.92), UBE2D4 (0.89), UBE2V1 (0.88), UBE3C (0.92), UBE4A (0.92), UBE4B (0.92), UBQLN1 (0.91), UBR1 (0.89), VCP (0.89), WWP1 (0.92), WWP2 (0.89), XIAP (0.91), ZNF598 (0.89).